UBR1: predicted functional interactions
Reactome functional interaction network. Organism: Homo sapiens.

UBR1 has a predicted functional interaction (classifier score) with GSK3B (0.89), NSFL1C (0.89), UBE2A (0.92), UBE2B (0.92), UBE2D1 (0.89), UBR2 (0.93), UCHL3 (0.88), WIPF1 (0.91).